Pyridoxine 5'-phosphate biosynthesis in Aythya fuligula

Class: Cofactor biosynthesis. Proteins placed by automatic annotation (unreviewed entries).

Sub-pathway: pyridoxine 5'-phosphate from D-erythrose 4-phosphate
Step 3 of 5: phosphoserine transaminase (EC 2.6.1.52). Genes: PSAT1 (A0A6J3EL61)
  O-phospho-L-serine + 2-oxoglutarate = 3-phosphooxypyruvate + L-glutamate [RHEA:14329]
